Pathway: Polyketide sugar unit biosynthesis - Weissella jogaejeotgali
KEGG pathway wjo00523
Organism: Weissella jogaejeotgali (Prokaryotes > Bacteria > Bacilli > Weissella)
Projected from a reference pathway through KEGG orthologs, so not all of it need apply to this organism.
Only part of this genome's gene assignments is listed here.
Class: Metabolism > Metabolism of terpenoids and polyketides

## dTDP-L-Rha biosynthesis, Glc-1P => dTDP-L-Rha (module M00793, complete in this genome)
1. D-Glucose 1-phosphate => dTDP-glucose. dTTP + D-Glucose 1-phosphate <=> Diphosphate + dTDP-glucose (R02328, EC 2.7.7.24). Catalysed by glucose-1-phosphate thymidylyltransferase: FOL01_0910.
2. dTDP-glucose => dTDP-4-oxo-6-deoxy-D-glucose. dTDP-glucose <=> dTDP-4-oxo-6-deoxy-D-glucose + H2O (R06513, EC 4.2.1.46). Catalysed by dTDP-glucose 4,6-dehydratase: FOL01_0210, FOL01_0912.
3. dTDP-4-oxo-6-deoxy-D-glucose <=> dTDP-4-dehydro-beta-L-rhamnose (R06514, EC 5.1.3.13). Catalysed by dTDP-4-dehydrorhamnose 3,5-epimerase: FOL01_0911.
4. dTDP-4-dehydro-beta-L-rhamnose => dTDP-L-rhamnose. dTDP-L-rhamnose + NADP+ <=> dTDP-4-dehydro-beta-L-rhamnose + NADPH + H+ (R02777, EC 1.1.1.133). Catalysed by dTDP-4-dehydrorhamnose reductase: FOL01_0913.

## Modules complete in this genome
  dTDP-L-Rha biosynthesis, Glc-1P => dTDP-L-Rha (M00793)
